Cysteine and methionine metabolism in Culex quinquefasciatus
Subsystem of Path2Models BMID000000141277, a genome-scale metabolic model of Culex quinquefasciatus. It holds 26 reactions and 21 genes.
The model assigns no subsystems; reactions are grouped by the KEGG pathway of their KEGG reaction, so a group may be only a fragment of its pathway. Arrows are two-way because the pipeline did not curate directions.

reaction | equation | compartment | EC | gene rule | PMID
L-serine hydro-lyase (adding homocysteine; L-cystathionine-forming) | H2O + L-cystathionine dizwitterion <-> homocysteine zwitterion + L-serine | intracellular | 4.2.1.22 | CpipJ_CPIJ012752 or CpipJ_CPIJ012753 | -
S-Adenosyl-L-homocysteine hydrolase | S-adenosyl-L-homocysteine + H2O <-> homocysteine zwitterion + adenosine | intracellular | 3.3.1.1 | CpipJ_CPIJ008116 or CpipJ_CPIJ011531 | -
S-Adenosyl-L-methionine:L-homocysteine S-methyltransferase | H(+) + S-adenosyl-L-homocysteine + L-methionine zwitterion <-> homocysteine zwitterion + S-adenosyl-L-methionine | intracellular | 2.1.1.-, 2.1.1.10 | CpipJ_CPIJ008869 | -
ATP:L-methionine S-adenosyltransferase | H2O + ATP + L-methionine zwitterion <-> diphosphate(3-) + S-adenosyl-L-methionine + phosphate | intracellular | 2.5.1.6 | CpipJ_CPIJ001138 or CpipJ_CPIJ014347 | -
5-Methyltetrahydrofolate:L-homocysteine S-methyltransferase | L-methionine zwitterion + (6S)-5,6,7,8-tetrahydrofolate <-> homocysteine zwitterion + 5-methyltetrahydrofolate(2-) | intracellular | 2.1.1.13, 2.1.1.14 | CpipJ_CPIJ008869 | -
Trimethylaminoacetate:L-homosysteine S-methyltransferase | homocysteine zwitterion + betaine <-> N,N-dimethylglycine zwitterion + L-methionine zwitterion | intracellular | 2.1.1.5 | CpipJ_CPIJ008869 | -
R07396 | 4-methylthio-2-oxobutanoate + L-glutamate <-> 2-oxoglutarate + L-methionine zwitterion | intracellular | 2.6.1.2, 2.6.1.42, 2.6.1.5, 2.6.1.57, 2.6.1.6, 2.6.1.73 | CpipJ_CPIJ003774 | -
L-cysteate:2-oxoglutarate aminotransferase | 2-oxoglutarate + L-cysteate(1-) <-> 3-sulfonatopyruvate(2-) + L-glutamate | intracellular | 2.6.1.1 | CpipJ_CPIJ006613 or CpipJ_CPIJ007651 | -
3-sulfino-L-alanine:2-oxoglutarate aminotransferase | 2-oxoglutarate + 3-sulfino-L-alanine <-> 3-sulfinyl-pyruvate + L-glutamate | intracellular | 2.6.1.-, 2.6.1.1 | CpipJ_CPIJ006613 or CpipJ_CPIJ007651 | -
L-Cysteine:2-oxoglutarate aminotransferase | 2-oxoglutarate + L-cysteine zwitterion <-> 3-mercaptopyruvate + L-glutamate | intracellular | 2.6.1.1, 2.6.1.3 | CpipJ_CPIJ006613 or CpipJ_CPIJ007651 | -
L-cysteine:2-oxoglutarate aminotransferase | 2-oxoglutarate + L-cysteine zwitterion <-> 3-mercaptopyruvate + glutamate(1-) | intracellular | 2.6.1.1 | CpipJ_CPIJ006613 or CpipJ_CPIJ007651 | -
3-Mercaptolactate:NAD+ oxidoreductase | H(+) + NADH(2-) + 3-mercaptopyruvate <-> NAD(+) + 3-Mercaptolactate | intracellular | 1.1.1.27 | CpipJ_CPIJ014454 or CpipJ_CPIJ016131 | -
L-Methionine:oxygen oxidoreductase (deaminating) | H2O + dioxygen + L-methionine zwitterion <-> NH4(+) + hydrogen peroxide + 4-methylthio-2-oxobutanoate | intracellular | 1.4.3.2 | CpipJ_CPIJ003774 | -
1,2-dihydroxy-5-(methylthio)pent-1-en-3-one:oxygen oxidoreductase (formate-forming) | H(+) + 4-methylthio-2-oxobutanoate + formate <-> dioxygen + 1,2-dihydroxy-3-keto-5-methylthiopentene | intracellular | 1.13.11.54 | CpipJ_CPIJ019272 | -
1,2-dihydroxy-5-(methylthio)pent-1-en-3-one:oxygen oxidoreductase (formate- and CO-forming) | H(+) + dioxygen + 1,2-dihydroxy-3-keto-5-methylthiopentene <-> H(+) + 3-(methylthio)propionate + carbon monoxide(1+) + formate | intracellular | 1.13.11.53 | CpipJ_CPIJ019272 | -
2-hydroxy-5-(methylthio)-3-oxopent-1-enyl phosphate phosphohydrolase | H2O + 5-(methylsulfanyl)-2,3-dioxopentyl phosphate(2-) <-> H(+) + 1,2-dihydroxy-3-keto-5-methylthiopentene + phosphate | intracellular | 3.1.3.77, 3.1.3.87 | CpipJ_CPIJ009638 | -
L-Cysteine:oxygen oxidoreductase | H(+) + 3-sulfino-L-alanine <-> dioxygen + L-cysteine zwitterion | intracellular | 1.13.11.20 | CpipJ_CPIJ020056 | -
L-cystathionine cysteine-lyase (deaminating; 2-oxobutanoate-forming) | H2O + L-cystathionine dizwitterion <-> NH4(+) + 2-oxobutanoate + L-cysteine zwitterion | intracellular | 4.4.1.1 | CpipJ_CPIJ003148 | -
L-Cysteine hydrogen-sulfide-lyase (deaminating; pyruvate-forming) | H2O + L-cysteine zwitterion <-> H(+) + NH4(+) + pyruvate + hydrogen sulfide | intracellular | 4.1.99.1, 4.4.1.1, 4.4.1.8 | CpipJ_CPIJ003148 | -
L-Cystine L-Cysteine-lyase (deaminating) | H2O + L-cystine zwitterion <-> NH4(+) + pyruvate + 3-disulfanyl-L-alanine zwitterion | intracellular | 4.4.1.1, 4.4.1.8 | CpipJ_CPIJ003148 | -
5-Methyltetrahydropteroyltri-L-glutamate:L-homocysteine S-methyltransferase | homocysteine zwitterion + 5-methyltetrahydropteroyltri-L-glutamate(4-) <-> tetrahydropteroyltri-L-glutamate(4-) + L-methionine zwitterion | intracellular | 2.1.1.14 | CpipJ_CPIJ008869 | -
S-methyl-5-thio-D-ribulose-1-phosphate hydro-lyase | H2O + 5-(methylsulfanyl)-2,3-dioxopentyl phosphate(2-) <-> S-methyl-5-thio-D-ribulose 1-phosphate(2-) | intracellular | 4.2.1.109 | CpipJ_CPIJ011356 | -
5-Methylthio-5-deoxy-D-ribose-1-phosphate ketol-isomerase | S-methyl-5-thio-alpha-D-ribose 1-phosphate(2-) <-> S-methyl-5-thio-D-ribulose 1-phosphate(2-) | intracellular | 5.3.1.23 | CpipJ_CPIJ015469 | -
S-methyl-5'-thioadenosine:phosphate S-methyl-5-thio-alpha-D-ribosyl-transferase | adenine + S-methyl-5-thio-alpha-D-ribose 1-phosphate(2-) <-> 5'-S-methyl-5'-thioadenosine + phosphate | intracellular | 2.4.2.28 | CpipJ_CPIJ002278 | -
S-adenosylmethioninamine:putrescine 3-aminopropyltransferase | H(+) + spermidine(3+) + 5'-S-methyl-5'-thioadenosine <-> putrescine + S-adenosylmethioninaminium | intracellular | 2.5.1.16 | CpipJ_CPIJ002523 | -
S-adenosylmethioninamine:spermidine 3-aminopropyltransferase | H(+) + 5'-S-methyl-5'-thioadenosine + spermine(4+) <-> spermidine(3+) + S-adenosylmethioninaminium | intracellular | 2.5.1.16, 2.5.1.22 | CpipJ_CPIJ002256 or CpipJ_CPIJ002523 | -